Aminosugar metabolism in Enterococcus asini ATCC 700915
Subsystem of AGORA2 Enterococcus asini ATCC 700915, a genome-scale metabolic model of Enterococcus asini ATCC 700915, version 2.01. It holds 14 reactions and 16 genes.

1. Hexosaminidase (AHEXASE3), EC 3.2.1.52
   N,N-diacetylchitobiose + H2O ⇌ 2 N-acetyl-D-glucosamine  (cytosol)
   Genes: g.30358.CDS.1741

2. N-Acetylglucosamine Kinase (ACGAMK), EC 2.7.1.59
   N-acetyl-D-glucosamine + ATP → N-acetyl-D-glucosamine 6-phosphate(2-) + ADP + H+  (cytosol)

3. Phosphoacetylglucosamine Mutase (ACGAMPM), EC 5.4.2.3
   N-acetyl-D-glucosamine 6-phosphate(2-) ⇌ N-Acetyl-D-glucosamine 1-phosphate  (cytosol)
   Genes: g.30358.CDS.427

4. UDP-N-Acetylglucosamine Diphosphorylase (UAGDP), EC 2.7.7.23
   N-Acetyl-D-glucosamine 1-phosphate + H+ + UTP → Diphosphate + UDP-N-acetyl-alpha-D-glucosamine(2-)  (cytosol)
   Genes: 1158606.4.811_5_4.peg

5. UDP-N-acetylglucosamine 2-epimerase (UAG2E), EC 5.1.3.14
   UDP-N-acetyl-alpha-D-glucosamine(2-) ⇌ UDP-N-acetyl-D-mannosamine  (cytosol)
   Genes: g.30358.CDS.1809

6. beta-1,4-N-acetylmannosaminyltransferase (UACMAMAT), EC 2.4.1.187
   UDP-N-acetyl-D-mannosamine + Undecaprenyl diphospho N-acetyl-glucosamine ⇌ N-Acetyl-beta-D-mannosaminyl-1,4-N-acetyl-D- glucosaminyldiphosphoundecaprenol + H+ + UDP  (cytosol)
   Genes: g.30358.CDS.1121

7. UDP-N-acetyl-D-glucosamine 2-epimerase (Hydrolysis) (UAG2EMA), EC 3.2.1.183, 5.1.3.14, 5.1.3.7
   H2O + UDP-N-acetyl-alpha-D-glucosamine(2-) ⇌ N-acetyl-D-mannosamine + H+ + UDP  (cytosol)
   Genes: g.30358.CDS.1809

8. N-Acetyl-D-Mannosamine Kinase (AMANK), EC 2.7.1.60
   N-acetyl-D-mannosamine + ATP → N-acetyl-D-mannosamine 6-phosphate(2-) + ADP + H+  (cytosol)
   Genes: g.30358.CDS.1145 or g.30358.CDS.1306 or g.30358.CDS.862

9. N-acetylmannosamine 6-phosphate epimerase (AMANAPEr), EC 5.1.3.9
   N-acetyl-D-mannosamine 6-phosphate(2-) ⇌ N-acetyl-D-glucosamine 6-phosphate(2-)  (cytosol)
   Genes: g.30358.CDS.2050

10. N-Acetylglucosamine-6-Phosphate Deacetylase (AGDC), EC 3.5.1.25
   N-acetyl-D-glucosamine 6-phosphate(2-) + H2O → Acetate + D-Glucosamine 6-phosphate  (cytosol)
   Genes: g.30358.CDS.1803

11. Glucosamine-6-Phosphate Deaminase (G6PDA), EC 3.5.99.6
   D-Glucosamine 6-phosphate + H2O → D-Fructose 6-phosphate + Ammonium  (cytosol)
   Genes: g.30358.CDS.392

12. Glutamine-Fructose-6-Phosphate Transaminase (GF6PTA), EC 2.6.1.16
   D-Fructose 6-phosphate + L-glutamine → D-Glucosamine 6-phosphate + L-glutamate  (cytosol)
   Genes: 1158606.4.2156.peg

13. UDP-N-Acetylglucosamine 4-Epimerase (UAG4E), EC 5.1.3.7
   UDP-N-acetyl-alpha-D-glucosamine(2-) ⇌ UDP-N-acetyl-D-galactosamine(2-)  (cytosol)
   Genes: g.30358.CDS.1648 or g.30358.CDS.1087

14. UDP-N-acetylglucosamine 1-carboxyvinyltransferase (EC 2.5.1.7) (UAGCVT_r)
   Phosphoenolpyruvate + UDP-N-acetyl-alpha-D-glucosamine(2-) ⇌ phosphate + UDP-N-acetyl-3-O-(1-carboxyvinyl)-D-glucosamine  (cytosol)
   Genes: g.30358.CDS.804 or g.30358.CDS.6